# Glycine, serine and threonine metabolism - Methylocapsa polymorpha
KEGG pathway mpol00260
Organism: Methylocapsa polymorpha (Prokaryotes > Bacteria > Alphaproteobacteria > Methylocapsa)
Projected from a reference pathway through KEGG orthologs, so not all of it need apply to this organism.
Class: Metabolism > Amino acid metabolism

Serine biosynthesis, glycerate-3P => serine (module M00020, complete in this genome)
(1) 3-Phospho-D-glycerate <=> 3-Phosphonooxypyruvate. 3-Phospho-D-glycerate + NAD+ <=> 3-Phosphonooxypyruvate + NADH + H+ (R01513, EC 1.1.1.95). Catalysed by D-3-phosphoglycerate dehydrogenase / 2-oxoglutarate reductase: serA (RZS28_12190), RZS28_14215.
(2) 3-Phosphonooxypyruvate <=> O-Phospho-L-serine. O-Phospho-L-serine + 2-Oxoglutarate <=> 3-Phosphonooxypyruvate + L-Glutamate (R04173, EC 2.6.1.52). Catalysed by phosphoserine aminotransferase: RZS28_12185, serC (RZS28_14205).
(3) O-Phospho-L-serine => L-Serine. O-Phospho-L-serine + H2O <=> L-Serine + Orthophosphate (R00582, EC 3.1.3.3). Catalysed by phosphoserine phosphatase: serB (RZS28_03245).

Glycine cleavage system (module M00621, complete in this genome)
(1) Glycine + Lipoylprotein <=> [Protein]-S8-aminomethyldihydrolipoyllysine + CO2 (R03425, EC 1.4.4.2). Catalysed by glycine cleavage system P protein (glycine dehydrogenase) subunit 1: gcvPA (RZS28_10470); glycine cleavage system P protein (glycine dehydrogenase) subunit 2: gcvPB (RZS28_10475).
(2) [Protein]-S8-aminomethyldihydrolipoyllysine + Tetrahydrofolate <=> Dihydrolipoylprotein + 5,10-Methylenetetrahydrofolate + Ammonia (R04125, EC 2.1.2.10). Catalysed by glycine cleavage system T protein (aminomethyltransferase): gcvT (RZS28_10460).
(3) Dihydrolipoylprotein => Lipoylprotein. Dihydrolipoylprotein + NAD+ <=> Lipoylprotein + NADH + H+ (R03815, EC 1.8.1.4). Catalysed by dihydrolipoyl dehydrogenase: lpdA (RZS28_04595), lpdA (RZS28_16770).
(4) From the substrate of step 2: Glycine + Tetrahydrofolate => Ammonia + 5,10-Methylenetetrahydrofolate. Glycine + Tetrahydrofolate + NAD+ <=> 5,10-Methylenetetrahydrofolate + Ammonia + CO2 + NADH + H+ (R01221, EC 1.4.1.27). Catalysed by glycine cleavage system P protein (glycine dehydrogenase) subunit 1: gcvPA; glycine cleavage system P protein (glycine dehydrogenase) subunit 2: gcvPB; dihydrolipoyl dehydrogenase: lpdA; glycine cleavage system T protein (aminomethyltransferase): gcvT; glycine cleavage system H protein: gcvH (RZS28_10465).

Threonine biosynthesis, aspartate => homoserine => threonine (module M00018, partly present)
(1) L-Aspartate => 4-Phospho-L-aspartate. ATP + L-Aspartate <=> ADP + 4-Phospho-L-aspartate (R00480, EC 2.7.2.4). Catalysed by aspartate kinase: RZS28_11675.
(2) 4-Phospho-L-aspartate => L-Aspartate 4-semialdehyde. L-Aspartate 4-semialdehyde + Orthophosphate + NADP+ <=> 4-Phospho-L-aspartate + NADPH + H+ (R02291, EC 1.2.1.11). Catalysed by aspartate-semialdehyde dehydrogenase: RZS28_04420.
(3) L-Aspartate 4-semialdehyde <=> L-Homoserine. Reaction R01773 or R01775. No gene is listed for this step.
(4) L-Homoserine => O-Phospho-L-homoserine. Reaction R01771. No gene is listed for this step.
(5) O-Phospho-L-homoserine => L-Threonine. O-Phospho-L-homoserine + H2O <=> L-Threonine + Orthophosphate (R01466, EC 4.2.3.1). Catalysed by threonine synthase: thrC (RZS28_10245).

Further reactions
  Glycine <=> L-Serine. 5,10-Methylenetetrahydrofolate + Glycine + H2O <=> Tetrahydrofolate + L-Serine (R00945, EC 2.1.2.1). Catalysed by glycine hydroxymethyltransferase: glyA (RZS28_14470).
  L-Serine => Pyruvate. L-Serine <=> Pyruvate + Ammonia (R00220, EC 4.3.1.17). Catalysed by L-serine dehydratase: RZS28_07685.
  L-Threonine <=> Glycine. L-Threonine <=> Glycine + Acetaldehyde (R00751, EC 4.1.2.48). Catalysed by threonine aldolase: RZS28_05265.
  Aminoacetone => Methylglyoxal. Aminoacetone + H2O + Oxygen <=> Methylglyoxal + Ammonia + Hydrogen peroxide (R02529, EC 1.4.3.4). Catalysed by monoamine oxidase: RZS28_01065.
  Glycine <=> Glyoxylate. Glycine + 2-Oxoglutarate <=> Glyoxylate + L-Glutamate (R00372, EC 2.6.1.44). Catalysed by alanine-glyoxylate transaminase / serine-glyoxylate transaminase / serine-pyruvate transaminase: RZS28_09820.
  Glycine => 5-Aminolevulinate. Succinyl-CoA + Glycine <=> 5-Aminolevulinate + CoA + CO2 (R00830, EC 2.3.1.37). Catalysed by 5-aminolevulinate synthase: hemA (RZS28_01965).
  Glycine <=> L-Allothreonine. L-Allothreonine <=> Glycine + Acetaldehyde (R06171, EC 4.1.2.48). Catalysed by threonine aldolase: RZS28_05265.
  L-Serine <=> Hydroxypyruvate. L-Serine + Pyruvate <=> Hydroxypyruvate + L-Alanine (R00585, EC 2.6.1.51). Catalysed by alanine-glyoxylate transaminase / serine-glyoxylate transaminase / serine-pyruvate transaminase: RZS28_09820.
  L-Serine <=> Glycine. L-Serine + Glyoxylate <=> Hydroxypyruvate + Glycine (R00588, EC 2.6.1.45). Catalysed by alanine-glyoxylate transaminase / serine-glyoxylate transaminase / serine-pyruvate transaminase: RZS28_09820.
  L-Serine => Phosphatidylserine. CDP-diacylglycerol + L-Serine <=> CMP + Phosphatidylserine (R01800, EC 2.7.8.8). Catalysed by CDP-diacylglycerol---serine O-phosphatidyltransferase: RZS28_01140.
  L-Serine => L-Tryptophan. L-Serine + Indoleglycerol phosphate <=> L-Tryptophan + D-Glyceraldehyde 3-phosphate + H2O (R02722, EC 4.2.1.20). Catalysed by tryptophan synthase alpha chain: trpA (RZS28_03310); tryptophan synthase beta chain: trpB (RZS28_15315).
  D-Glycerate <=> Hydroxypyruvate. D-Glycerate + NAD+ <=> Hydroxypyruvate + NADH + H+ (R01388, EC 1.1.1.29). Catalysed by glycerate dehydrogenase: RZS28_09825.
  D-Glycerate => 2-Phospho-D-glycerate. D-Glycerate + ATP <=> 2-Phospho-D-glycerate + ADP (R08572, EC 2.7.1.165). Catalysed by glycerate 2-kinase: RZS28_09815.
  2-Phospho-D-glycerate <=> 3-Phospho-D-glycerate (R01518, EC 5.4.2.11). Catalysed by 2,3-bisphosphoglycerate-dependent phosphoglycerate mutase: RZS28_13470.

Modules complete in this genome
  Serine biosynthesis, glycerate-3P => serine (M00020)
  Glycine cleavage system (M00621)
